Pathway: beta-Alanine metabolism - Klebsiella planticola
KEGG pathway rpln00410
Organism: Klebsiella planticola (Prokaryotes > Bacteria > Enterobacteria > Klebsiella)
The steps and any description are KEGG's general ones. This genome's genes are matched to them by orthology.
Class: Metabolism > Metabolism of other amino acids

Reactions
* Propenoyl-CoA <=> 3-Hydroxypropionyl-CoA. 3-Hydroxypropionyl-CoA <=> Propenoyl-CoA + H2O (R03045, EC 4.2.1.17). Catalysed by enoyl-CoA hydratase: B1209_14645; 3-hydroxyacyl-CoA dehydrogenase / enoyl-CoA hydratase / 3-hydroxybutyryl-CoA epimerase: B1209_07010; 3-hydroxyacyl-CoA dehydrogenase / enoyl-CoA hydratase / 3-hydroxybutyryl-CoA epimerase / enoyl-CoA isomerase: B1209_25845.
* beta-Alanine <=> 3-Oxopropanoate. beta-Alanine + 2-Oxoglutarate <=> 3-Oxopropanoate + L-Glutamate (R00908, EC 2.6.1.19, 2.6.1.55). Catalysed by 4-aminobutyrate aminotransferase: B1209_01545; taurine---2-oxoglutarate transaminase: B1209_19885.
* beta-Alanine => Pantothenate. ATP + (R)-Pantoate + beta-Alanine <=> AMP + Diphosphate + Pantothenate (R02473, EC 6.3.2.1). Catalysed by pantoate--beta-alanine ligase: B1209_22450.
* L-Aspartate => beta-Alanine. L-Aspartate <=> beta-Alanine + CO2 (R00489, EC 4.1.1.11). Catalysed by aspartate 1-decarboxylase: B1209_22455.
* 5,6-Dihydrouracil <=> 3-Ureidopropionate. 5,6-Dihydrouracil + H2O <=> 3-Ureidopropionate (R02269, EC 3.5.2.2). Catalysed by dihydropyrimidinase: B1209_11460.
* 3-Ureidopropionate <=> beta-Alanine. 3-Ureidopropionate + H2O <=> beta-Alanine + CO2 + Ammonia (R00905, EC 3.5.1.6). Catalysed by beta-ureidopropionase / N-carbamoyl-L-amino-acid hydrolase: B1209_19925, B1209_20250.
* 4-Aminobutyraldehyde => 4-Aminobutanoate. 4-Aminobutyraldehyde + NAD+ + H2O <=> 4-Aminobutanoate + NADH + H+ (R02549, EC 1.2.1.19). Catalysed by aminobutyraldehyde dehydrogenase: B1209_14165.
* 1,3-Diaminopropane => 3-Aminopropanal. 1,3-Diaminopropane + Oxygen + H2O <=> 3-Aminopropanal + Ammonia + Hydrogen peroxide (R03139, EC 1.4.3.21). Catalysed by primary-amine oxidase: tynA (B1209_14680).

Compounds on the reference map, across all species
Acetyl-CoA; L-Aspartate; Malonyl-CoA; beta-Alanine; Propanoyl-CoA; Uracil; L-Histidine; 3-Oxopropanoate; Spermidine; 4-Aminobutanoate; Malonate; Carnosine; 5,6-Dihydrouracil; 4-Aminobutyraldehyde; Spermine; Propynoate; Pantothenate; Propenoyl-CoA; 1,3-Diaminopropane; 3-Hydroxypropanoate; N-Acetyl-beta-alanine; beta-Alanyl-N(pi)-methyl-L-histidine; beta-Alanyl-CoA; 3-Ureidopropionate; D-4'-Phosphopantothenate; Quinolinate; beta-Alanyl-L-arginine; beta-Alanyl-L-lysine; 3-Aminopropanal; 3-Hydroxypropionyl-CoA; beta-Nitropropanoate; 3-Aminopropiononitrile

Related pathways
* Fatty acid biosynthesis; Pyrimidine metabolism; Alanine, aspartate and glutamate metabolism; Arginine and proline metabolism; Cyanoamino acid metabolism; Propanoate metabolism; Pantothenate and CoA biosynthesis
